A KEGG organism pathway
Organism: Pongo abelii (Sumatran orangutan) (Eukaryotes > Animals > Mammals > Primates) (part 2 of 2)
The steps and any description are KEGG's general ones. This genome's genes are matched to them by orthology.

## Genes
  NDUFV1 (100454954): NADH dehydrogenase [ubiquinone] flavoprotein 1, mitochondrial isoform X1 [K03942; EC 7.1.1.2]
  NDUFV2 (100432094): NADH dehydrogenase [ubiquinone] flavoprotein 2, mitochondrial [K03943; EC 7.1.1.2]
  NDUFV3 (100458281): NADH dehydrogenase [ubiquinone] flavoprotein 3, mitochondrial isoform X1 [K03944]
  NDUFA1 (100173751): NADH dehydrogenase [ubiquinone] 1 alpha subcomplex subunit 1 [K03945]
  NDUFA2 (100173647): NADH dehydrogenase [ubiquinone] 1 alpha subcomplex subunit 2 [K03946]
  100454965: NADH dehydrogenase (ubiquinone) 1 alpha subcomplex subunit 2 [K03946]
  103889157: NADH dehydrogenase (ubiquinone) 1 alpha subcomplex subunit 3 [K03947]
  103892658: NADH dehydrogenase (ubiquinone) 1 alpha subcomplex subunit 3 [K03947]
  NDUFA3 (112130077): NADH dehydrogenase [ubiquinone] 1 alpha subcomplex subunit 3 [K03947]
  129049583: NADH dehydrogenase (ubiquinone) 1 alpha subcomplex subunit 3 [K03947]
  COXFA4L2 (100432301): NADH dehydrogenase [ubiquinone] 1 alpha subcomplex subunit 4-like 2 [K03948]
  100440996: NADH dehydrogenase (ubiquinone) 1 alpha subcomplex subunit 4 [K03948]
  COXFA4 (100444005): cytochrome c oxidase subunit NDUFA4 [K03948]
  112130742: NADH dehydrogenase (ubiquinone) 1 alpha subcomplex subunit 4 [K03948]
  112134886: NADH dehydrogenase (ubiquinone) 1 alpha subcomplex subunit 4 [K03948]
  112135428: NADH dehydrogenase (ubiquinone) 1 alpha subcomplex subunit 4 [K03948]
  NDUFA5 (100172232): NADH dehydrogenase [ubiquinone] 1 alpha subcomplex subunit 5 [K03949]
  100433299: LOW QUALITY PROTEIN: NADH dehydrogenase [ubiquinone] 1 alpha subcomplex subunit 5-like [K03949]
  100448660: NADH dehydrogenase (ubiquinone) 1 alpha subcomplex subunit 5 [K03949]
  100459464: NADH dehydrogenase (ubiquinone) 1 alpha subcomplex subunit 5 [K03949]
  134761813: NADH dehydrogenase (ubiquinone) 1 alpha subcomplex subunit 5 [K03949]
  NDUFA6 (100451328): NADH dehydrogenase [ubiquinone] 1 alpha subcomplex subunit 6 [K03950]
  NDUFA7 (100443232): NADH dehydrogenase [ubiquinone] 1 alpha subcomplex subunit 7 [K03951]
  NDUFA8 (100172726): NADH dehydrogenase [ubiquinone] 1 alpha subcomplex subunit 8 [K03952]
  NDUFA9 (100174681): NADH dehydrogenase [ubiquinone] 1 alpha subcomplex subunit 9, mitochondrial precursor [K03953]
  NDUFA10 (100173536): NADH dehydrogenase [ubiquinone] 1 alpha subcomplex subunit 10, mitochondrial [K03954]
  NDUFAB1 (100939986): acyl carrier protein, mitochondrial [K03955]
  NDUFA11 (100434362): NADH dehydrogenase [ubiquinone] 1 alpha subcomplex subunit 11 [K03956]
  NDUFB1 (100173590): NADH dehydrogenase [ubiquinone] 1 beta subcomplex subunit 1 [K03957]
  NDUFB2 (100442655): NADH dehydrogenase [ubiquinone] 1 beta subcomplex subunit 2, mitochondrial isoform X2 [K03958]
  NDUFB3 (100431339): NADH dehydrogenase [ubiquinone] 1 beta subcomplex subunit 3 [K03959]
  100447369: NADH dehydrogenase (ubiquinone) 1 beta subcomplex subunit 3 [K03959]
  NDUFB4 (100173492): NADH dehydrogenase [ubiquinone] 1 beta subcomplex subunit 4 [K03960]
  103890345: NADH dehydrogenase (ubiquinone) 1 beta subcomplex subunit 4 [K03960]
  100441176: NADH dehydrogenase (ubiquinone) 1 beta subcomplex subunit 5 [K03961]
  NDUFB5 (100442174): NADH dehydrogenase [ubiquinone] 1 beta subcomplex subunit 5, mitochondrial isoform X1 [K03961]
  NDUFB6 (100172329): NADH dehydrogenase [ubiquinone] 1 beta subcomplex subunit 6 [K03962]
  NDUFB7 (100440533): NADH dehydrogenase [ubiquinone] 1 beta subcomplex subunit 7 [K03963]
  NDUFB8 (100174138): NADH dehydrogenase [ubiquinone] 1 beta subcomplex subunit 8, mitochondrial precursor [K03964]
  NDUFB9 (100437450): NADH dehydrogenase [ubiquinone] 1 beta subcomplex subunit 9 [K03965]
  NDUFB10 (100171671): NADH dehydrogenase [ubiquinone] 1 beta subcomplex subunit 10 [K03966]
  NDUFB10 (112129455): NADH dehydrogenase [ubiquinone] 1 beta subcomplex subunit 10 [K03966]
  NDUFC1 (100174556): NADH dehydrogenase [ubiquinone] 1 subunit C1, mitochondrial [K03967]
  NDUFC2 (100455802): NADH dehydrogenase [ubiquinone] 1 subunit C2 [K03968]
  CHRM1 (100172935): muscarinic acetylcholine receptor M1 [K04129]
  CHRM3 (100172838): muscarinic acetylcholine receptor M3 [K04131]
  CHRM5 (100434598): muscarinic acetylcholine receptor M5 [K04133]
  GPR37 (100432015): prosaposin receptor [K04243]
  PPP3CA (100174530): protein phosphatase 3 catalytic subunit alpha [K04348; EC 3.1.3.16]
  PPP3CB (100436675): serine/threonine-protein phosphatase 2B catalytic subunit beta isoform isoform X9 [K04348; EC 3.1.3.16]
  PPP3CC (100455542): serine/threonine-protein phosphatase 2B catalytic subunit gamma isoform isoform X1 [K04348; EC 3.1.3.16]
  BDNF (100447350): brain-derived neurotrophic factor isoform X1 [K04355]
  BRAF (100442288): serine/threonine-protein kinase B-raf isoform X6 [K04365; EC 2.7.11.1]
  RAF1 (100173732): RAF proto-oncogene serine/threonine-protein kinase [K04366; EC 2.7.11.1]
  MAP2K1 (100446021): dual specificity mitogen-activated protein kinase kinase 1 [K04368; EC 2.7.12.2]
  MAP2K2 (100450988): dual specificity mitogen-activated protein kinase kinase 2 isoform X1 [K04369; EC 2.7.12.2]
  MAPK1 (100169740): mitogen-activated protein kinase 1 [K04371; EC 2.7.11.24]
  MAPK3 (100431824): mitogen-activated protein kinase 3 [K04371; EC 2.7.11.24]
  100431578: cyclic AMP-dependent transcription factor ATF-4 [K04374]
  ATF4 (100462459): cyclic AMP-dependent transcription factor ATF-4 [K04374]
  MAPT (100432958): microtubule-associated protein tau isoform X2 [K04380]
  IL1A (100454009): interleukin-1 alpha [K04383]
  AXIN2 (100431721): axin-2 isoform X1 [K04385]
  FASLG (100461418): tumor necrosis factor ligand superfamily member 6 isoform X1 [K04389]
  RAC1 (100443271): ras-related C3 botulinum toxin substrate 1 isoform X2 [K04392]
  CASP7 (100435918): caspase-7 isoform X1 [K04397; EC 3.4.22.60]
  CASP8 (100172115): caspase-8 [K04398; EC 3.4.22.61]
  CASP9 (100460459): caspase-9 isoform X1 [K04399; EC 3.4.22.62]
  MAP3K10 (100450681): mitogen-activated protein kinase kinase kinase 10 [K04418; EC 2.7.11.25]
  MAP3K5 (100458776): mitogen-activated protein kinase kinase kinase 5 isoform X1 [K04426; EC 2.7.11.25]
  MAP2K7 (100431600): dual specificity mitogen-activated protein kinase kinase 7 isoform X3 [K04431; EC 2.7.12.2]
  MAP2K3 (100457536): dual specificity mitogen-activated protein kinase kinase 3 isoform X2 [K04432; EC 2.7.12.2]
  MAP2K6 (100448382): dual specificity mitogen-activated protein kinase kinase 6 isoform X1 [K04433; EC 2.7.12.2]
  MAPK10 (100174482): mitogen-activated protein kinase 10 [K04440; EC 2.7.11.24]
  MAPK8 (100437424): mitogen-activated protein kinase 8 isoform X1 [K04440; EC 2.7.11.24]
  MAPK9 (100459133): mitogen-activated protein kinase 9 isoform X1 [K04440; EC 2.7.11.24]
  MAPK12 (100437263): mitogen-activated protein kinase 12 isoform X2 [K04441; EC 2.7.11.24]
  MAPK11 (100438358): mitogen-activated protein kinase 11 isoform X1 [K04441; EC 2.7.11.24]
  MAPK14 (100449269): mitogen-activated protein kinase 14 isoform X1 [K04441; EC 2.7.11.24]
  MAPK13 (100449853): mitogen-activated protein kinase 13 isoform X1 [K04441; EC 2.7.11.24]
  DDIT3 (100439399): DNA damage-inducible transcript 3 [K04452]
  PSEN1 (100173083): presenilin-1 [K04505; EC 3.4.23.-]
  CAMK2A (100172212): calcium/calmodulin-dependent protein kinase type II subunit alpha [K04515; EC 2.7.11.17]
  CAMK2B (100433531): calcium/calmodulin-dependent protein kinase type II subunit beta isoform X8 [K04515; EC 2.7.11.17]
  CAMK2D (100436747): calcium/calmodulin-dependent protein kinase type II subunit delta isoform X8 [K04515; EC 2.7.11.17]
  CAMK2G (100462386): calcium/calmodulin-dependent protein kinase type II subunit gamma isoform X2 [K04515; EC 2.7.11.17]
  IL1B (100454379): interleukin-1 beta [K04519]
  APP (100174038): amyloid-beta precursor protein precursor [K04520]
  PSEN2 (100172138): presenilin-2 [K04522; EC 3.4.23.-]
  SNCA (100190854): alpha-synuclein [K04528]
  HTT (100442500): huntingtin isoform X1 [K04533]
  UBE2L3 (100174693): ubiquitin-conjugating enzyme E2 L3 [K04552; EC 2.3.2.23]
  UBE2L6 (100461401): ubiquitin/ISG15-conjugating enzyme E2 L6 isoform X2 [K04553; EC 2.3.2.23]
  UBE2J2 (100457647): ubiquitin-conjugating enzyme E2 J2 isoform X1 [K04554; EC 2.3.2.23]
  UBE2G2 (100171538): ubiquitin-conjugating enzyme E2 G2 [K04555; EC 2.3.2.23]
  PRKN (100172433): E3 ubiquitin-protein ligase parkin [K04556; EC 2.3.2.31]
  SEPTIN5 (100454164): septin-5 isoform X1 [K04557]
  SNCAIP (100439697): synphilin-1 [K04558]
  HIP1 (100455399): huntingtin-interacting protein 1 isoform X1 [K04559]
  STX1A (100173962): syntaxin-1A [K04560]
  SOD1 (100172349): superoxide dismutase [Cu-Zn] [K04565; EC 1.15.1.1]
  CCS (100437560): copper chaperone for superoxide dismutase [K04569]
  BCL2L1 (100453051): bcl-2-like protein 1 [K04570]
  NEFL (100173482): neurofilament light polypeptide [K04572]
  NEFM (100439226): neurofilament medium polypeptide [K04573]
  NEFH (100441417): LOW QUALITY PROTEIN: neurofilament heavy polypeptide [K04574]
  ALS2 (100436721): amyotrophic lateral sclerosis 2 protein [K04575]
  GRM1 (100451342): metabotropic glutamate receptor 1 isoform X2 [K04603]
  GRM5 (100452002): metabotropic glutamate receptor 5 isoform X3 [K04604]
  GNAQ (100458686): guanine nucleotide-binding protein G(q) subunit alpha isoform X1 [K04634]
  129052407: guanine nucleotide-binding protein G(q) subunit alpha [K04634]
  IFT57 (100447403): intraflagellar transport protein 57 homolog isoform X1 [K04638]
  HAP1 (100441011): huntingtin-associated protein 1 isoform X1 [K04647]
  DCTN1 (100174308): dynactin subunit 1 isoform 1 [K04648]
  BID (100173269): BH3-interacting domain death agonist [K04726]
  RELA (100456049): transcription factor p65 isoform X1 [K04735]
  100436165: caspase-12 isoform X2 [K04741; EC 3.4.22.-]
  100938140: LOW QUALITY PROTEIN: inactive caspase-12 [K04741; EC 3.4.22.-]
  CHRNA7 (100456533): nicotinic acetylcholine receptor alpha-7 [K04809]
  CACNA1B (100450868): voltage-dependent calcium channel N type alpha-1B [K04849]
  CACNA1C (100442085): voltage-dependent L-type calcium channel subunit alpha-1C isoform X5 [K04850]
  CACNA1D (100453904): voltage-dependent L-type calcium channel subunit alpha-1D isoform X5 [K04851]
  CACNA1F (100431752): voltage-dependent L-type calcium channel subunit alpha-1F [K04853]
  CACNA1S (100433948): voltage-dependent L-type calcium channel subunit alpha-1S [K04857]
  ITPR1 (100445922): inositol 1,4,5-trisphosphate receptor type 1 isoform X1 [K04958]
  ITPR2 (100434318): inositol 1,4,5-trisphosphate receptor type 2 isoform X1 [K04959]
  ITPR3 (100434127): inositol 1,4,5-trisphosphate receptor type 3 isoform X1 [K04960]
  RYR1 (100447042): ryanodine receptor 1 isoform X1 [K04961]
  RYR2 (100173051): ryanodine receptor 2 [K04962]
  RYR3 (100432693): ryanodine receptor 3 isoform X1 [K04963]
  TRPC3 (100454158): transient receptor potential cation channel subfamily C member 3 [K04966]
  SLC6A3 (100435121): solute carrier family 6 (neurotransmitter transporter, dopamine) member 3 [K05036]
  TNFRSF1B (100447138): tumor necrosis factor receptor superfamily member 1B isoform X2 [K05141]
  GRIA1 (100448293): glutamate receptor 1 isoform X1 [K05197]
  GRIA2 (100438964): glutamate receptor 2 isoform X3 [K05198]
  GRIA3 (100446082): glutamate receptor 3 isoform X6 [K05199]
  GRIA4 (100173919): glutamate receptor 4 precursor [K05200]
  GRIN1 (100435177): glutamate receptor ionotropic, NMDA 1 isoform X6 [K05208]
  GRIN2A (100438553): glutamate receptor ionotropic, NMDA 2A isoform X1 [K05209]
  GRIN2B (100458706): glutamate receptor ionotropic, NMDA 2B isoform X1 [K05210]
  GRIN2C (100436723): glutamate receptor ionotropic, NMDA 2C [K05211]
  GRIN2D (100438953): glutamate receptor ionotropic, NMDA 2D [K05212]
  IL6 (100453941): interleukin-6 isoform X2 [K05405]
  TBK1 (100433568): serine/threonine-protein kinase TBK1 isoform X2 [K05410; EC 2.7.11.10]
  CSF1 (100452144): macrophage colony-stimulating factor 1 isoform X1 [K05453]
  UCHL1 (100440914): ubiquitin carboxyl-terminal hydrolase isozyme L1 [K05611; EC 3.4.19.12]
  PRNP (100173712): major prion protein precursor [K05634]
  PARK7 (100447504): protein/nucleic acid deglycase DJ-1 [K05687; EC 3.5.1.124]
  PINK1 (100443445): serine/threonine-protein kinase PINK1, mitochondrial [K05688; EC 2.7.11.1]
  ATP2A3 (100446409): sarcoplasmic/endoplasmic reticulum calcium ATPase 3 isoform X3 [K05853; EC 7.2.2.10]
  ATP2A1 (100453755): sarcoplasmic/endoplasmic reticulum calcium ATPase 1 isoform X2 [K05853; EC 7.2.2.10]
  ATP2A2 (100459692): sarcoplasmic/endoplasmic reticulum calcium ATPase 2 [K05853; EC 7.2.2.10]
  PLCB1 (100434502): 1-phosphatidylinositol 4,5-bisphosphate phosphodiesterase beta-1 isoform X1 [K05858; EC 3.1.4.11]
  PLCB2 (100458716): 1-phosphatidylinositol 4,5-bisphosphate phosphodiesterase beta-2 isoform X1 [K05858; EC 3.1.4.11]
  PLCB3 (100460060): 1-phosphatidylinositol 4,5-bisphosphate phosphodiesterase beta-3 [K05858; EC 3.1.4.11]
  PLCB4 (100461961): 1-phosphatidylinositol 4,5-bisphosphate phosphodiesterase beta-4 isoform X5 [K05858; EC 3.1.4.11]
  100435393: voltage-dependent anion channel protein 1 [K05862]
  VDAC1 (100460133): voltage-dependent anion-selective channel protein 1 [K05862]
  SLC25A5 (100173820): ADP/ATP translocase 2 [K05863]
  SLC25A31 (100432368): ADP/ATP translocase 4 [K05863]
  SLC25A4 (100437258): ADP/ATP translocase 1 [K05863]
  SLC25A6 (100445977): ADP/ATP translocase 3 [K05863]
  100445983: ADP/ATP translocase 3-like [K05863]
  SLC25A6 (129047282): solute carrier family 25 (mitochondrial adenine nucleotide translocator), member 4/5/6/31 [K05863]
  PPID (100441897): peptidyl-prolyl cis-trans isomerase D [K05864; EC 5.2.1.8]
  MFN2 (100172672): mitofusin-2 [K06030; EC 3.6.5.-]
  PPP3R2 (100461146): calcineurin subunit B type 2 [K06268]
  PPP3R1 (103889825): calcineurin subunit B type 1 [K06268]
  ADRM1 (129052170): 26S proteasome regulatory subunit N13 [K06691]
  PSMD9 (100434198): 26S proteasome regulatory subunit N4 [K06693]
  MTOR (100456786): serine/threonine-protein kinase mTOR [K07203; EC 2.7.11.1]
  100434822: tubulin alpha-3 chain [K07374]
  TUBAL3 (100436042): tubulin alpha chain-like 3 [K07374]
  TUBA3E (100439587): tubulin alpha-3E chain [K07374]
  100439869: tubulin alpha-3 chain [K07374]
  TUBA8 (100444582): tubulin alpha-8 chain isoform X3 [K07374]
  TUBA1B (100445003): tubulin alpha-1B chain [K07374]
  TUBA1A (100445613): tubulin alpha-1A chain [K07374]
  100446260: tubulin alpha-1C chain [K07374]
  TUBA4A (100449357): tubulin alpha-4A chain isoform X1 [K07374]
  112129091: tubulin alpha-3 chain [K07374]
  TUBB (100172938): tubulin beta chain [K07375]
  100434432: LOW QUALITY PROTEIN: tubulin beta-8 chain [K07375]
  TUBB4B (100438882): tubulin beta-4B chain [K07375]
  100441382: uncharacterized protein LOC100441382 [K07375]
  TUBB1 (100443487): tubulin beta-1 chain [K07375]
  TUBB4A (100443594): tubulin beta-4A chain [K07375]
  TUBB6 (100448146): tubulin beta-6 chain isoform X1 [K07375]
  TUBB2A (100450699): tubulin beta-2A chain [K07375]
  TUBB8 (100452363): LOW QUALITY PROTEIN: tubulin beta-8 chain [K07375]
  100452448: LOW QUALITY PROTEIN: tubulin beta-2B chain [K07375]
  100452886: tubulin beta-8 chain-like isoform X7 [K07375]
  134759675: tubulin beta [K07375]
  PRPH (100446626): peripherin [K07607]
  KRAS (100462513): GTPase KRas isoform X1 [K07827]
  NRAS (100174317): GTPase NRas [K07828]
  RAB1A (100447267): ras-related protein Rab-1A isoform X1 [K07874]
  RAB5A (100446432): ras-related protein Rab-5A [K07887]
  RAB8A (100174026): ras-related protein Rab-8A [K07901]
  RAB39B (100455638): ras-related protein Rab-39B [K07925]
  NOX1 (100447193): NADPH oxidase 1 isoform X1 [K08008]
  ULK2 (100447224): serine/threonine-protein kinase ULK2 isoform X1 [K08269; EC 2.7.11.1]
  ATG13 (100171805): autophagy-related protein 13 [K08331]
  PIK3R4 (100172860): phosphoinositide 3-kinase regulatory subunit 4 [K08333; EC 2.7.11.1]
  BECN1 (100173145): beclin-1 [K08334]
  BECN2 (100453615): beclin-2 [K08334]
  HTRA2 (100461940): serine protease HTRA2, mitochondrial isoform X1 [K08669; EC 3.4.21.108]
  HSD17B10 (100459385): 3-hydroxyacyl-CoA dehydrogenase type-2 [K08683; EC 1.1.1.35, 1.1.1.178]
  CYCS (100171479): cytochrome c [K08738]
  100445149: cytochrome c [K08738]
  100446348: cytochrome c [K08738]
  100462404: cytochrome c [K08738]
  112128551: cytochrome c [K08738]
  112128606: cytochrome c [K08738]
  112128607: cytochrome c-like [K08738]
  112130824: cytochrome c [K08738]
  112132396: cytochrome c [K08738]
  112133797: cytochrome c-like [K08738]
  112134371: cytochrome c [K08738]
  112134675: cytochrome c [K08738]
  112134685: cytochrome c [K08738]
  112134960: cytochrome c [K08738]
  112135506: cytochrome c [K08738]
  134759925: cytochrome c [K08738]
  UBB (100451913): ubiquitin [K08770]
  UBC (100460673): polyubiquitin-C [K08770]
  LRRK2 (100440374): leucine-rich repeat serine/threonine-protein kinase 2 [K08844; EC 2.7.11.1]
  ARAF (100431871): serine/threonine-protein kinase A-Raf isoform X2 [K08845; EC 2.7.11.1]
  ERN1 (100456324): serine/threonine-protein kinase/endoribonuclease IRE1 isoform X1 [K08852; EC 2.7.11.1, 3.1.26.-]
  EIF2AK3 (100447385): eukaryotic translation initiation factor 2-alpha kinase 3 isoform X1 [K08860; EC 2.7.11.1]
  CSNK1A1 (100173955): casein kinase I isoform alpha [K08957; EC 2.7.11.1]
  100448720: casein kinase 1, alpha [K08957; EC 2.7.11.1]
  CSNK1A1L (100451008): casein kinase I [K08957; EC 2.7.11.1]
  CSNK1E (100447547): casein kinase I isoform X2 [K08960; EC 2.7.11.1]
  XBP1 (100432230): LOW QUALITY PROTEIN: X-box-binding protein 1 [K09027]
  ATF6 (100451142): cyclic AMP-dependent transcription factor ATF-6 alpha [K09054]
  TRAP1 (100173548): TNF receptor-associated protein 1 [K09488]
  HSPA5 (100173944): 78 kDa glucose-regulated protein precursor [K09490; EC 5.6.1.10]
  100453391: LOW QUALITY PROTEIN: endoplasmic reticulum chaperone BiP-like [K09490; EC 5.6.1.10]
  PPIF (100445991): peptidyl-prolyl cis-trans isomerase F, mitochondrial [K09565; EC 5.2.1.8]
  KIF5B (100171659): kinesin-1 heavy chain [K10396; EC 5.6.1.3]
  KIF5A (100172845): kinesin heavy chain isoform 5A [K10396; EC 5.6.1.3]
  KIF5C (100439671): kinesin heavy chain [K10396; EC 5.6.1.3]
  KLC2 (100172427): kinesin light chain 2 [K10407]
  KLC4 (100172933): kinesin light chain 4 [K10407]
  KLC3 (100173098): kinesin light chain 3 [K10407]
  KLC1 (100173833): kinesin light chain 1 [K10407]
  DNAH1 (100431601): dynein heavy chain 1, axonemal [K10408]
  DNAH8 (100437879): dynein heavy chain 8, axonemal [K10408]
  DNAH9 (100438935): dynein heavy chain 9, axonemal [K10408]
  DNAH14 (100439511): LOW QUALITY PROTEIN: dynein heavy chain 14, axonemal [K10408]
  DNAH12 (100440290): dynein heavy chain 12, axonemal isoform X1 [K10408]
  DNAH2 (100440409): dynein heavy chain 2, axonemal [K10408]
  DNAH6 (100440637): dynein heavy chain 6, axonemal [K10408]
  DNAH3 (100448981): dynein heavy chain 3, axonemal isoform X1 [K10408]
  DNAH17 (100449823): dynein heavy chain 17, axonemal [K10408]
  DNAH7 (100452906): dynein heavy chain 7, axonemal [K10408]
  DNAH10 (100455325): dynein heavy chain 10, axonemal [K10408]
  DNAH11 (100456482): dynein heavy chain 11, axonemal [K10408]
  DNAH5 (100457061): dynein heavy chain 5, axonemal isoform X1 [K10408]
  DNAI1 (100456621): dynein intermediate chain 1, axonemal isoform X1 [K10409]
  DNALI1 (100460454): axonemal dynein light intermediate polypeptide 1 [K10410]
  DNAL1 (100446636): dynein light chain 1, axonemal [K10411]
  DNAL4 (100454413): dynein light chain 4, axonemal [K10412]
  DCTN2 (100171591): dynactin subunit 2 [K10424]
  DCTN3 (100432041): dynactin subunit 3 [K10425]
  DCTN4 (100173240): dynactin subunit 4 [K10426]
  DCTN5 (100173847): dynactin subunit 5 [K10427]
  100437011: dynactin 5 [K10427]
  DCTN6 (100174616): dynactin subunit 6 [K10428]
  MAP1LC3A (100443485): microtubule-associated proteins 1A/1B light chain 3A isoform X1 [K10435]
  MAP1LC3B (100445030): microtubule-associated proteins 1A/1B light chain 3B isoform X1 [K10435]
  MAP1LC3C (100456715): microtubule-associated proteins 1A/1B light chain 3C [K10435]
  100461261: microtubule-associated proteins 1A/1B light chain 3B-like [K10435]
  100939510: LOW QUALITY PROTEIN: microtubule-associated proteins 1A/1B light chain 3B [K10435]
  UBE2G1 (100451159): ubiquitin-conjugating enzyme E2 G1 [K10575; EC 2.3.2.23]
  UBE2J1 (100443139): ubiquitin-conjugating enzyme E2 J1 [K10578; EC 2.3.2.23]
  UBA7 (100446669): ubiquitin-like modifier-activating enzyme 7 isoform X1 [K10698; EC 6.2.1.45]
  VAPB (100439082): vesicle-associated membrane protein-associated protein B/C isoform X1 [K10707]
  SEM1 (100433282): 26S proteasome complex subunit SEM1 [K10881]
  DNAI2 (100462432): dynein intermediate chain 2, axonemal isoform X1 [K11143]
  NDUFB11 (100461106): NADH dehydrogenase [ubiquinone] 1 beta subcomplex subunit 11, mitochondrial [K11351]
  NDUFA12 (100447619): NADH dehydrogenase [ubiquinone] 1 alpha subcomplex subunit 12 isoform X1 [K11352]
  NDUFA13 (100456804): NADH dehydrogenase [ubiquinone] 1 alpha subcomplex subunit 13 isoform X2 [K11353]
  TOMM40L (100172795): mitochondrial import receptor subunit TOM40 [K11518]
  TOMM40 (100447286): mitochondrial import receptor subunit TOM40 [K11518]
  100455036: mitochondrial import receptor subunit TOM40 [K11518]
  DERL1 (100172781): Derlin-1 [K11519]
  CDK5R1 (100448505): cyclin-dependent kinase 5 activator 1 [K11716]
  DLG4 (100453630): disks large homolog 4 isoform X1 [K11828]
  ATXN3 (100442333): ataxin-3 isoform X1 [K11863; EC 3.4.22.-]
  ATXN3L (100453067): ataxin-3-like protein [K11863; EC 3.4.22.-]
  PTGS2 (100436566): prostaglandin G/H synthase 2 [K11987; EC 1.14.99.1]
  CHMP2B (100172566): charged multivesicular body protein 2b [K12192]
  TANK (100435221): TRAF family member-associated NF-kappa-B activator isoform X2 [K12650]
  FUS (100438926): RNA-binding protein FUS [K13098]
  NOS1 (100433069): nitric oxide synthase 1 [K13240; EC 1.14.13.39]
  NOS2 (100436584): nitric oxide synthase, inducible [K13241; EC 1.14.13.39]
  VCP (100448575): transitional endoplasmic reticulum ATPase isoform X1 [K13525]
  BAK1 (100432001): bcl-2 homologous antagonist/killer isoform X1 [K14021]
  100460189: Bcl-2 homologous antagonist/killer [K14021]
  SQSTM1 (100172461): sequestosome-1 isoform X1 [K14381]
  VDAC2 (100456290): voltage-dependent anion-selective channel protein 2 [K15040]
  VDAC3 (100174591): voltage-dependent anion-selective channel protein 3 [K15041]
  PDYN (100454884): prodynorphin [K15840]
  ACTR1A (100437673): alpha-centractin [K16575]
  ACTR1B (100450422): beta-centractin isoform X1 [K16575]
  112132098: alpha-centractin-like [K16575]
  ACTR10 (100434588): actin-related protein 10 [K16576]
  RB1CC1 (100172027): RB1-inducible coiled-coil protein 1 isoform X1 [K17589]
  ZFYVE1 (100171453): zinc finger FYVE domain-containing protein 1 [K17603]
  ATG14 (100454608): beclin 1-associated autophagy-related key regulator [K17889]
  ATG2B (100438787): autophagy-related protein 2 homolog B isoform X1 [K17906]
  ATG2A (100440733): autophagy-related protein 2 homolog A isoform X1 [K17906]
  WIPI2 (100433761): WD repeat domain phosphoinositide-interacting protein 2 isoform X1 [K17908]
  WIPI1 (100446173): WD repeat domain phosphoinositide-interacting protein 1 isoform X1 [K17908]
  AMBRA1 (100456410): activating molecule in BECN1-regulated autophagy protein 1 isoform X1 [K17985]
  SPG11 (100444058): spatacsin [K19026]
  PRKCB (100439900): protein kinase C beta type isoform X2 [K19662; EC 2.7.11.13]
  PRKCG (100451563): protein kinase C gamma type isoform X1 [K19663; EC 2.7.11.13]
  AGER (100443859): advanced glycosylation end product-specific receptor isoform X1 [K19722]
  ATG101 (100443914): autophagy-related protein 101 [K19730]
  OPTN (100172952): optineurin [K19946]
  SIGMAR1 (100452977): sigma non-opioid intracellular receptor [K20719]
  MCU (100441587): calcium uniporter protein, mitochondrial [K20858]
  NRBF2 (100174011): nuclear receptor-binding factor 2 [K21246]
  MFN1 (100455498): mitofusin 1 [K21356; EC 3.6.5.-]
  ULK1 (100450395): serine/threonine-protein kinase ULK1 isoform X1 [K21357; EC 2.7.11.1]
  CYBB (100459132): cytochrome b-245 heavy chain isoform X1 [K21421; EC 1.-.-.-]
  NOX4 (100171782): NADPH oxidase 4 [K21423; EC 1.6.3.-]
  FIG4 (100462472): polyphosphoinositide phosphatase isoform X1 [K22913; EC 3.1.3.-]
  TARDBP (100174676): TAR DNA-binding protein 43 [K23600]
  C9orf72 (100452979): guanine nucleotide exchange factor C9orf72 homolog isoform X1 [K23609]
  WDR41 (100451574): WD repeat-containing protein 41 isoform X2 [K23610]
  SMCR8 (100441513): guanine nucleotide exchange protein SMCR8 [K23611]
  ATXN1 (100437511): ataxin-1 [K23616]
  ATXN1L (100445264): ataxin-1-like [K23616]
  ATXN2 (100433569): ataxin-2 [K23625]
  ATXN2L (100454124): ataxin-2 [K23625]
  SPTBN2 (100436821): spectrin beta chain, non-erythrocytic 2 [K23932]

Name of this pathway: Pathways of neurodegeneration - multiple diseases - Pongo abelii (Sumatran orangutan)
KEGG pathway pon05022
